A KEGG organism pathway
Organism: Actinobacillus arthritidis (Prokaryotes > Bacteria > other Gammaproteobacteria > Actinobacillus)
Projected from a reference pathway through KEGG orthologs, so not all of it need apply to this organism.

Reaction sequence 1
Step 1: ADP => dADP. dADP + Thioredoxin disulfide + H2O <=> Thioredoxin + ADP (R02017, EC 1.17.4.1). Catalysed by ribonucleoside-diphosphate reductase alpha chain: NYR89_00565; ribonucleoside-diphosphate reductase beta chain: NYR89_00560, nrdB (NYR89_05280).
Step 2: dADP <=> dATP. ATP + dADP <=> ADP + dATP (R01137, EC 2.7.4.6). Catalysed by nucleoside-diphosphate kinase: ndk (NYR89_02330).
Step 3: New starting compound: GDP => dGDP. dGDP + Thioredoxin disulfide + H2O <=> GDP + Thioredoxin (R02019, EC 1.17.4.1). Catalysed by ribonucleoside-diphosphate reductase alpha chain: NYR89_00565; ribonucleoside-diphosphate reductase beta chain: NYR89_00560, nrdB.
Step 4: dGDP <=> dGTP. ATP + dGDP <=> ADP + dGTP (R01857, EC 2.7.4.6). Catalysed by nucleoside-diphosphate kinase: ndk.
Step 5: New starting compound: CDP => dCDP. dCDP + Thioredoxin disulfide + H2O <=> Thioredoxin + CDP (R02024, EC 1.17.4.1). Catalysed by ribonucleoside-diphosphate reductase alpha chain: NYR89_00565; ribonucleoside-diphosphate reductase beta chain: NYR89_00560, nrdB.
Step 6: dCDP => dCTP. ATP + dCDP <=> ADP + dCTP (R02326, EC 2.7.4.6). Catalysed by nucleoside-diphosphate kinase: ndk.
Step 7: New starting compound: UDP => dUDP. dUDP + Thioredoxin disulfide + H2O <=> Thioredoxin + UDP (R02018, EC 1.17.4.1). Catalysed by ribonucleoside-diphosphate reductase alpha chain: NYR89_00565; ribonucleoside-diphosphate reductase beta chain: NYR89_00560, nrdB.
Step 8: dUDP => dUTP. ATP + dUDP <=> ADP + dUTP (R02331, EC 2.7.4.6). Catalysed by nucleoside-diphosphate kinase: ndk.

Reaction sequence 2 (genes listed for only part of it)
Step 1: 5-Phospho-alpha-D-ribose 1-diphosphate + L-Glutamine => 5-Phosphoribosylamine. Reaction R01072. No gene is listed for this step.
Step 2: 5-Phosphoribosylamine => 5'-Phosphoribosylglycinamide. ATP + 5-Phosphoribosylamine + Glycine <=> ADP + Orthophosphate + 5'-Phosphoribosylglycinamide (R04144, EC 6.3.4.13). Catalysed by phosphoribosylamine---glycine ligase: purD (NYR89_06230).
Step 3: 5'-Phosphoribosylglycinamide => 5'-Phosphoribosyl-N-formylglycinamide. Formate + ATP + 5'-Phosphoribosylglycinamide <=> ADP + Orthophosphate + 5'-Phosphoribosyl-N-formylglycinamide (R06974, EC 6.3.1.21). Catalysed by phosphoribosylglycinamide formyltransferase 2: purT (NYR89_01580).
Step 4: 5'-Phosphoribosyl-N-formylglycinamide => 2-(Formamido)-N1-(5'-phosphoribosyl)acetamidine. Reaction R04463. No gene is listed for this step.
Step 5: 2-(Formamido)-N1-(5'-phosphoribosyl)acetamidine => Aminoimidazole ribotide. ATP + 2-(Formamido)-N1-(5'-phosphoribosyl)acetamidine <=> ADP + Orthophosphate + Aminoimidazole ribotide (R04208, EC 6.3.3.1). Catalysed by phosphoribosylformylglycinamidine cyclo-ligase: purM (NYR89_01635).
Step 6: Aminoimidazole ribotide => 5-Carboxyamino-1-(5-phospho-D-ribosyl)imidazole. ATP + Aminoimidazole ribotide + HCO3- <=> ADP + Orthophosphate + 5-Carboxyamino-1-(5-phospho-D-ribosyl)imidazole (R07404, EC 6.3.4.18). Catalysed by 5-(carboxyamino)imidazole ribonucleotide synthase: purK (NYR89_03615).
Step 7: 5-Carboxyamino-1-(5-phospho-D-ribosyl)imidazole <=> 1-(5-Phospho-D-ribosyl)-5-amino-4-imidazolecarboxylate (R07405, EC 5.4.99.18). Catalysed by 5-(carboxyamino)imidazole ribonucleotide mutase: purE (NYR89_03605).
Step 8: 1-(5-Phospho-D-ribosyl)-5-amino-4-imidazolecarboxylate <=> 1-(5'-Phosphoribosyl)-5-amino-4-(N-succinocarboxamide)-imidazole. ATP + 1-(5-Phospho-D-ribosyl)-5-amino-4-imidazolecarboxylate + L-Aspartate <=> ADP + Orthophosphate + 1-(5'-Phosphoribosyl)-5-amino-4-(N-succinocarboxamide)-imidazole (R04591, EC 6.3.2.6). Catalysed by phosphoribosylaminoimidazole-succinocarboxamide synthase: NYR89_07030.
Step 9: 1-(5'-Phosphoribosyl)-5-amino-4-(N-succinocarboxamide)-imidazole <=> 1-(5'-Phosphoribosyl)-5-amino-4-imidazolecarboxamide. Reaction R04559. No gene is listed for this step.
Step 10: 1-(5'-Phosphoribosyl)-5-amino-4-imidazolecarboxamide => 1-(5'-Phosphoribosyl)-5-formamido-4-imidazolecarboxamide. 10-Formyltetrahydrofolate + 1-(5'-Phosphoribosyl)-5-amino-4-imidazolecarboxamide <=> Tetrahydrofolate + 1-(5'-Phosphoribosyl)-5-formamido-4-imidazolecarboxamide (R04560, EC 2.1.2.3). Catalysed by phosphoribosylaminoimidazolecarboxamide formyltransferase / IMP cyclohydrolase: purH (NYR89_05170).
Step 11: 1-(5'-Phosphoribosyl)-5-formamido-4-imidazolecarboxamide <=> IMP. IMP + H2O <=> 1-(5'-Phosphoribosyl)-5-formamido-4-imidazolecarboxamide (R01127, EC 3.5.4.10). Catalysed by phosphoribosylaminoimidazolecarboxamide formyltransferase / IMP cyclohydrolase: purH.

Reaction sequence 3 (genes listed for only part of it)
Step 1: AMP => IMP. Reaction R00181. No gene is listed for this step.
Step 2: IMP => Inosine. IMP + H2O <=> Inosine + Orthophosphate (R01126, EC 3.1.3.5). Catalysed by 5'/3'-nucleotidase: surE (NYR89_07725); 5'-nucleotidase / UDP-sugar diphosphatase: ushA (NYR89_04190).
Step 3: From the substrate of step 1: AMP => Adenosine. AMP + H2O <=> Adenosine + Orthophosphate (R00183, EC 3.1.3.5). Catalysed by 5'/3'-nucleotidase: surE; 5'-nucleotidase / UDP-sugar diphosphatase: ushA.
Step 4: Adenosine => Inosine. Adenosine + H2O <=> Inosine + Ammonia (R01560, EC 3.5.4.4). Catalysed by adenosine deaminase: add (NYR89_00570); purine-nucleoside/S-methyl-5'-thioadenosine phosphorylase / adenosine deaminase: pgeF (NYR89_02785).
Step 5: Inosine <=> Hypoxanthine. Inosine + Orthophosphate <=> Hypoxanthine + alpha-D-Ribose 1-phosphate (R01863, EC 2.4.2.1). Catalysed by purine-nucleoside/S-methyl-5'-thioadenosine phosphorylase / adenosine deaminase: pgeF.
Step 6: Hypoxanthine => Xanthine. Reaction R01768 or R01769. No gene is listed for this step.
Step 7: Xanthine => Urate. Reaction R02103 or R02107. No gene is listed for this step.

Reaction sequence 4 (genes listed for only part of it)
Step 1: IMP => N6-(1,2-Dicarboxyethyl)-AMP. GTP + IMP + L-Aspartate <=> GDP + Orthophosphate + N6-(1,2-Dicarboxyethyl)-AMP (R01135, EC 6.3.4.4). Catalysed by adenylosuccinate synthase: purA (NYR89_01745).
Step 2: N6-(1,2-Dicarboxyethyl)-AMP => AMP. Reaction R01083. No gene is listed for this step.
Step 3: AMP <=> ADP. ATP + AMP <=> 2 ADP (R00127, EC 2.7.4.3). Catalysed by adenylate kinase: adk (NYR89_00255).
Step 4: ADP <=> ATP. ATP + NDP <=> ADP + Nucleoside triphosphate (R00331, EC 2.7.4.6). Catalysed by nucleoside-diphosphate kinase: ndk.

Reaction sequence 5 (genes listed for only part of it)
Step 1: IMP => Xanthosine 5'-phosphate. IMP + NAD+ + H2O <=> Xanthosine 5'-phosphate + NADH + H+ (R01130, EC 1.1.1.205). Catalysed by IMP dehydrogenase: guaB (NYR89_03300).
Step 2: Xanthosine 5'-phosphate => GMP. Reaction R01230 or R01231. No gene is listed for this step.
Step 3: GMP <=> GDP. ATP + GMP <=> ADP + GDP (R00332, EC 2.7.4.8). Catalysed by guanylate kinase: gmk (NYR89_05615).
Step 4: GDP <=> GTP. ATP + GDP <=> ADP + GTP (R00330, EC 2.7.4.6). Catalysed by nucleoside-diphosphate kinase: ndk.

Reaction sequence 6 (genes listed for only part of it)
Step 1: GMP => Guanosine. GMP + H2O <=> Guanosine + Orthophosphate (R01227, EC 3.1.3.5). Catalysed by 5'/3'-nucleotidase: surE; 5'-nucleotidase / UDP-sugar diphosphatase: ushA.
Step 2: Guanosine <=> Guanine. Guanosine + Orthophosphate <=> Guanine + alpha-D-Ribose 1-phosphate (R02147, EC 2.4.2.1). Catalysed by purine-nucleoside/S-methyl-5'-thioadenosine phosphorylase / adenosine deaminase: pgeF.
Step 3: Guanine => Xanthine. Reaction R01676. No gene is listed for this step.
Step 4: Xanthine => Urate. Reaction R02103 or R02107. No gene is listed for this step.

Further reactions
  D-Ribose 5-phosphate => 5-Phospho-alpha-D-ribose 1-diphosphate. ATP + D-Ribose 5-phosphate <=> AMP + 5-Phospho-alpha-D-ribose 1-diphosphate (R01049, EC 2.7.6.1). Catalysed by ribose-phosphate pyrophosphokinase: NYR89_04065.
  1-(5'-Phosphoribosyl)-5-amino-4-imidazolecarboxamide <=> 5-Amino-4-imidazolecarboxyamide. 1-(5'-Phosphoribosyl)-5-amino-4-imidazolecarboxamide + Diphosphate <=> 5-Amino-4-imidazolecarboxyamide + 5-Phospho-alpha-D-ribose 1-diphosphate (R04378, EC 2.4.2.7). Catalysed by adenine phosphoribosyltransferase: apt (NYR89_05565).
  AMP => Adenine. AMP + H2O <=> Adenine + D-Ribose 5-phosphate (R00182, EC 3.2.2.4). Catalysed by pyrimidine/purine-5'-nucleotide nucleosidase: ppnN (NYR89_00550).
  Hypoxanthine => IMP. IMP + Diphosphate <=> Hypoxanthine + 5-Phospho-alpha-D-ribose 1-diphosphate (R01132, EC 2.4.2.8). Catalysed by hypoxanthine phosphoribosyltransferase: hpt (NYR89_03750).
  dAMP <=> dADP. ATP + dAMP <=> ADP + dADP (R01547, EC 2.7.4.3). Catalysed by adenylate kinase: adk.
  dAMP <=> Deoxyadenosine. dAMP + H2O <=> Deoxyadenosine + Orthophosphate (R02088, EC 3.1.3.5). Catalysed by 5'/3'-nucleotidase: surE; 5'-nucleotidase / UDP-sugar diphosphatase: ushA.
  Deoxyadenosine => Deoxyinosine. Deoxyadenosine + H2O <=> Deoxyinosine + Ammonia (R02556, EC 3.5.4.4). Catalysed by adenosine deaminase: add.
  AMP <=> Adenine. AMP + Diphosphate <=> Adenine + 5-Phospho-alpha-D-ribose 1-diphosphate (R00190, EC 2.4.2.7). Catalysed by adenine phosphoribosyltransferase: apt.
  Adenosine <=> Adenine. Adenosine + Orthophosphate <=> Adenine + alpha-D-Ribose 1-phosphate (R01561, EC 2.4.2.1). Catalysed by purine-nucleoside/S-methyl-5'-thioadenosine phosphorylase / adenosine deaminase: pgeF.
  Xanthine => Xanthosine 5'-phosphate. Xanthosine 5'-phosphate + Diphosphate <=> Xanthine + 5-Phospho-alpha-D-ribose 1-diphosphate (R02142, EC 2.4.2.8). Catalysed by hypoxanthine phosphoribosyltransferase: hpt.
  Xanthosine 5'-phosphate => Xanthosine. Xanthosine 5'-phosphate + H2O <=> Xanthosine + Orthophosphate (R02719, EC 3.1.3.5). Catalysed by 5'/3'-nucleotidase: surE; 5'-nucleotidase / UDP-sugar diphosphatase: ushA.
  Urea => HCO3- + Ammonia. Urea + 2 H2O <=> HCO3- + 2 Ammonia (R13420, EC 3.5.1.5). Catalysed by urease subunit alpha: ureC (NYR89_08800); urease subunit beta: ureB (NYR89_08805); urease subunit gamma: ureA (NYR89_08810).
  P1,P4-Bis(5'-adenosyl)tetraphosphate => ADP. P1,P4-Bis(5'-adenosyl)tetraphosphate + H2O <=> 2 ADP (R00125, EC 3.6.1.41). Catalysed by bis(5'-nucleosyl)-tetraphosphatase (symmetrical): apaH (NYR89_04140).
  ATP => 3',5'-Cyclic AMP. ATP <=> 3',5'-Cyclic AMP + Diphosphate (R00089, EC 4.6.1.1). Catalysed by adenylate cyclase, class 1: NYR89_01005.
  3',5'-Cyclic AMP => AMP. 3',5'-Cyclic AMP + H2O <=> AMP (R00191, EC 3.1.4.53). Catalysed by 3',5'-cyclic-AMP phosphodiesterase: cpdA (NYR89_07455).
  Guanine => GMP. GMP + Diphosphate <=> Guanine + 5-Phospho-alpha-D-ribose 1-diphosphate (R01229, EC 2.4.2.8). Catalysed by hypoxanthine phosphoribosyltransferase: hpt.
  dGTP => dGMP. dGTP + H2O <=> dGMP + Diphosphate (R01855, EC 3.6.1.-). Catalysed by XTP/dITP diphosphohydrolase: rdgB (NYR89_04435).
  dGMP <=> Deoxyguanosine. dGMP + H2O <=> Deoxyguanosine + Orthophosphate (R01968, EC 3.1.3.5). Catalysed by 5'/3'-nucleotidase: surE; 5'-nucleotidase / UDP-sugar diphosphatase: ushA.
  dGMP <=> dGDP. ATP + dGMP <=> ADP + dGDP (R02090, EC 2.7.4.8). Catalysed by guanylate kinase: gmk.
  dZMP => dZDP. dZMP + ATP <=> dZDP + ADP (R12852, EC 2.7.4.8). Catalysed by guanylate kinase: gmk.
  dZDP => dZTP. dZDP + ATP <=> dZTP + ADP (R12853, EC 2.7.4.6). Catalysed by nucleoside-diphosphate kinase: ndk.
  dGTP => Deoxyguanosine. dGTP + H2O <=> Deoxyguanosine + Triphosphate (R01856, EC 3.1.5.1). Catalysed by dGTPase: NYR89_02115.
  GTP => Guanosine 3'-diphosphate 5'-triphosphate. ATP + GTP <=> AMP + Guanosine 3'-diphosphate 5'-triphosphate (R00429, EC 2.7.6.5). Catalysed by GTP pyrophosphokinase: relA (NYR89_04825); GTP diphosphokinase / guanosine-3',5'-bis(diphosphate) 3'-diphosphatase: NYR89_08065.
  Guanosine 3'-diphosphate 5'-triphosphate <=> Guanosine 3',5'-bis(diphosphate). Guanosine 3'-diphosphate 5'-triphosphate + H2O <=> Guanosine 3',5'-bis(diphosphate) + Orthophosphate (R03409, EC 3.6.1.11, 3.6.1.40). Catalysed by exopolyphosphatase / guanosine-5'-triphosphate,3'-diphosphate pyrophosphatase: ppx (NYR89_03860).
  Guanosine 3',5'-bis(diphosphate) <=> GDP. Guanosine 3',5'-bis(diphosphate) + H2O <=> GDP + Diphosphate (R00336, EC 3.1.7.2). Catalysed by GTP diphosphokinase / guanosine-3',5'-bis(diphosphate) 3'-diphosphatase: NYR89_08065.
  GTP => 3',5'-Cyclic GMP. GTP <=> 3',5'-Cyclic GMP + Diphosphate (R00434, EC 4.6.1.1). Catalysed by adenylate cyclase, class 1: NYR89_01005.
  IDP <=> ITP. ATP + IDP <=> ADP + ITP (R00722, EC 2.7.4.6). Catalysed by nucleoside-diphosphate kinase: ndk.
  ITP => IMP. ITP + H2O <=> IMP + Diphosphate (R00720, EC 3.6.1.66). Catalysed by XTP/dITP diphosphohydrolase: rdgB.
  ADP-ribose => D-Ribose 5-phosphate. ADP-ribose + H2O <=> AMP + D-Ribose 5-phosphate (R01054, EC 3.6.1.13, 3.6.1.-). Catalysed by ADP-ribose diphosphatase: nudF (NYR89_07460); ADP compounds hydrolase: nudE (NYR89_00180).
  XTP => Xanthosine 5'-phosphate. XTP + H2O <=> Xanthosine 5'-phosphate + Diphosphate (R02720, EC 3.6.1.66). Catalysed by XTP/dITP diphosphohydrolase: rdgB.
  dIDP <=> dITP. ATP + dIDP <=> ADP + dITP (R03530, EC 2.7.4.6). Catalysed by nucleoside-diphosphate kinase: ndk.
  dITP => 2'-Deoxyinosine 5'-phosphate. dITP + H2O <=> 2'-Deoxyinosine 5'-phosphate + Diphosphate (R03531, EC 3.6.1.66). Catalysed by XTP/dITP diphosphohydrolase: rdgB.
  3'-AMP => Adenosine. 3'-AMP + H2O <=> Adenosine + Orthophosphate (R01562, EC 3.1.3.6). Catalysed by 5'/3'-nucleotidase: surE.
  Guanosine 3'-phosphate => Guanosine. Guanosine 3'-phosphate + H2O <=> Guanosine + Orthophosphate (R02148, EC 3.1.3.6). Catalysed by 5'/3'-nucleotidase: surE.
  Sulfate => Adenylyl sulfate. ATP + Sulfate <=> Diphosphate + Adenylyl sulfate (R00529, EC 2.7.7.4). Catalysed by sulfate adenylyltransferase subunit 1: NYR89_10570.

This pathway is Purine metabolism - Actinobacillus arthritidis.
KEGG pathway aart00230
Class: Metabolism > Nucleotide metabolism

Modules complete in this genome
  Deoxyribonucleotide biosynthesis, ADP/GDP/CDP/UDP => dATP/dGTP/dCTP/dUTP (M00053)
  PRPP biosynthesis, ribose-5P => PRPP (M00005)
